MapMan bin: Cellular respiration > oxidative phosphorylation > NADH dehydrogenase complex > non-core modules > beta subcomplex > component NDUFB3
Species: Brassica napus
Database: MapMan bin assignment (PLAZA 5.0)
Identifier: 2.4.1.4.2.3
Parent bin: Cellular respiration > oxidative phosphorylation > NADH dehydrogenase complex > non-core modules > beta subcomplex

Genes assigned to this bin (5):
A06p10470, A02p32930, C08p16740, C02p50660, C05p12250
